Oxidative phosphorylation - Uruburuella suis
KEGG pathway usu00190
Organism: Uruburuella suis (Prokaryotes > Bacteria > Betaproteobacteria > Uruburuella)
Projected from a reference pathway through KEGG orthologs, so not all of it need apply to this organism.
Class: Metabolism > Energy metabolism

[Reactions]
* Succinate + Quinone => Fumarate + Hydroquinone. Quinone + Succinate <=> Hydroquinone + Fumarate (R02164, EC 1.3.5.1). Catalysed by succinate dehydrogenase flavoprotein subunit: sdhA (LVJ78_09515); succinate dehydrogenase iron-sulfur subunit: LVJ78_09510; succinate dehydrogenase cytochrome b subunit: sdhC (LVJ78_09525); succinate dehydrogenase membrane anchor subunit: sdhD (LVJ78_09520).
* Ubiquinone + NADH + H+ => Ubiquinol + NAD+. Ubiquinone + NADH + H+ + 4 H+ <=> Ubiquinol + NAD+ + 4 H+ (R11945, EC 7.1.1.2). Catalysed by NADH-quinone oxidoreductase subunit A: LVJ78_12160; NADH-quinone oxidoreductase subunit B: LVJ78_12155; NADH-quinone oxidoreductase subunit C: LVJ78_12145; NADH-quinone oxidoreductase subunit D: LVJ78_12140; NADH-quinone oxidoreductase subunit E: nuoE (LVJ78_12135); NADH-quinone oxidoreductase subunit F: LVJ78_04940, nuoF (LVJ78_12130); NADH-quinone oxidoreductase subunit G: nuoG (LVJ78_12120); NADH-quinone oxidoreductase subunit H: nuoH (LVJ78_12115); NADH-quinone oxidoreductase subunit I: nuoI (LVJ78_12110); NADH-quinone oxidoreductase subunit J: LVJ78_12105; NADH-quinone oxidoreductase subunit K: nuoK (LVJ78_12100); NADH-quinone oxidoreductase subunit L: nuoL (LVJ78_12095); NADH-quinone oxidoreductase subunit M: LVJ78_12080; NADH-quinone oxidoreductase subunit N: nuoN (LVJ78_12075).

[Other genes on the map]
* LVJ78_02625: NAD(P)/FAD-dependent oxidoreductase [K03885; EC 1.6.5.9]
* petA (LVJ78_10890): ubiquinol-cytochrome c reductase iron-sulfur subunit [K00411; EC 7.1.1.8]
* LVJ78_10885: cytochrome bc complex cytochrome b subunit [K00412]
* LVJ78_10880: cytochrome c1 [K00413]
* ccoN (LVJ78_03385): cytochrome-c oxidase, cbb3-type subunit I [K00404; EC 7.1.1.9]
* ccoO (LVJ78_03390): cytochrome-c oxidase, cbb3-type subunit II [K00405]
* LVJ78_03395: CcoQ/FixQ family Cbb3-type cytochrome c oxidase assembly chaperone [K00407]
* LVJ78_07095: cytochrome ubiquinol oxidase subunit I [K00425; EC 7.1.1.7]
* cydB (LVJ78_07090): cytochrome d ubiquinol oxidase subunit II [K00426; EC 7.1.1.7]
* cydX (LVJ78_07085): cytochrome bd-I oxidase subunit CydX [K00424; EC 7.1.1.7]
* atpA (LVJ78_01065): F0F1 ATP synthase subunit alpha [K02111; EC 7.1.2.2, 7.2.2.1]
* atpD (LVJ78_01075): F0F1 ATP synthase subunit beta [K02112; EC 7.1.2.2, 7.2.2.1]
* atpG (LVJ78_01070): F0F1 ATP synthase subunit gamma [K02115]
* LVJ78_01060: F0F1 ATP synthase subunit delta [K02113]
* LVJ78_01080: F0F1 ATP synthase subunit epsilon [K02114]
* atpB (LVJ78_01045): F0F1 ATP synthase subunit A [K02108]
* LVJ78_01055: F0F1 ATP synthase subunit B [K02109]
* atpE (LVJ78_01050): F0F1 ATP synthase subunit C [K02110]
* LVJ78_05900: inorganic diphosphatase [K01507; EC 3.6.1.1]
* ppk1 (LVJ78_10090): polyphosphate kinase 1 [K00937; EC 2.7.4.1]
* ppk2 (LVJ78_02750): polyphosphate kinase 2 [K22468; EC 2.7.4.34]
* ppk2 (LVJ78_03910): polyphosphate kinase 2 [K22468; EC 2.7.4.34]

[Modules complete in this genome]
* Cytochrome bd ubiquinol oxidase (M00153)
* NADH:quinone oxidoreductase, prokaryotes (M00144)
* Succinate dehydrogenase, prokaryotes (M00149)
* Cytochrome bc1 complex respiratory unit (M00151)
* F-type ATPase, prokaryotes and chloroplasts (M00157)
